EMBL GEMs Mucilaginibacter gossypiicola Gh 48: Membrane Metabolism
Organism: Mucilaginibacter gossypiicola Gh 48
10 reactions and 1 gene.
The model file names no subsystems; reactions are grouped by the subsystem or pathway that their identifiers have in BiGG, VMH, KEGG or MetaCyc, so a group may be only a fragment of its pathway.

- 3 H+ + (S)-Methylmalonyl-CoA + 2 NADPH + Arachidic acid → CO2 + CoA + H2O + 2 NADP+ + Methyl behenic acid in the cytosol. FASm220, encoded by WP_091210361.1.
- 3 H+ + (S)-Methylmalonyl-CoA + 2 NADPH + Methyl behenic acid → CO2 + CoA + H2O + 2 NADP+ + Dimethyl lignoceric acid in the cytosol. FASm240, encoded by WP_091210361.1.
- 3 H+ + (S)-Methylmalonyl-CoA + 2 NADPH + Dimethyl lignoceric acid → CO2 + CoA + H2O + 2 NADP+ + Tri-methyl hexacosanoate in the cytosol. FASm260, encoded by WP_091210361.1.
- 3 H+ + (S)-Methylmalonyl-CoA + 2 NADPH + Tri-methyl hexacosanoate → CO2 + CoA + H2O + 2 NADP+ + Tetra-methyl octacosanoate in the cytosol. FASm280, encoded by WP_091210361.1.
- 2 H+ + 2 Tetra-methyl octacosanoate + Phthiocerol A → 2 H2O + Phthiocerol dimycocerosate A (Mtb) in the cytosol. PDIMAS, no gene assigned.
- 5 L Glutamyl L alanine → L-Alanine + 5-Oxoproline in the cytosol. GGLUCT2, no gene assigned.
- 14 H+ + 2 Malonyl-CoA + 2 (S)-Methylmalonyl-CoA + 10 NADPH + Eicosanoyl-ACP (n-C20:0) → 2 CO2 + 4 CoA + 5 H2O + 10 NADP+ + Phthiocerol precursor bound ACP in the cytosol. PREPTHS, no gene assigned.
- H2O + Phthiocerol precursor bound ACP → Acyl carrier protein + H+ + Phthiocerol precursor in the cytosol. PREPHACPH, no gene assigned.
- H+ + Phthiocerol precursor → CO2 + Phthiodolone in the cytosol. PHTHDLS, no gene assigned.
- S-Adenosyl-L-methionine + NADPH + Phthiodolone → S-Adenosyl-L-homocysteine + NADP+ + Phthiocerol A in the cytosol. PHTHS, no gene assigned.